Organism: Streptomyces mexicanus. Proteins placed by automatic annotation (unreviewed entries).

Member: enoyl-[acyl-carrier-protein] reductase (NADH) (EC 1.3.1.9). Genes: fabI (H1R13_16595, A0A7X1I0D3)
  a 2,3-saturated acyl-[ACP] + NAD(+) = a (2E)-enoyl-[ACP] + NADH + H(+) [RHEA:10240]

Pathway: mycolic acid biosynthesis (lipid metabolism) in Streptomyces mexicanus.
